AGORA2 Eggerthella sinensis DSM 16107: Alanine and aspartate metabolism
Organism: Eggerthella sinensis DSM 16107
6 reactions and 8 genes.

1. Alanine dehydrogenase (EC 1.4.1.1)
   L-alanine + Water + Nicotinamide adenine dinucleotide <-> proton + Nicotinamide adenine dinucleotide - reduced + Ammonium + Pyruvate  (cytosol)
   Genes: C1876_RS04460

2. Alanine Racemase, EC 5.1.1.1
   L-alanine <-> D-alanine  (cytosol)
   Genes: alr

3. D-alanine--D-alanine ligase (EC 6.3.2.4)
   2 D-alanine + ATP -> ADP + D-Alanyl-D-alanine + proton + hydrogenphosphate  (cytosol)

4. Argininosuccinate Synthase, EC 6.3.4.5
   L-aspartate + ATP + L-citrulline -> AMP + N(omega)-(L-Arginino)succinate + proton + Diphosphate  (cytosol)
   Genes: C1876_RS13620

5. Argininosuccinate Lyase, EC 4.3.2.1
   N(omega)-(L-Arginino)succinate <-> L-arginine + Fumarate  (cytosol)
   Genes: argH

6. Aspartate Transaminase, EC 2.6.1.1
   2-Oxoglutarate + L-aspartate <-> L-glutamate + Oxaloacetate  (cytosol)
   Genes: C1876_RS10445 or C1876_RS07065 or C1876_RS14665 or C1876_RS10530

Genes: C1876_RS04460, alr, argH, C1876_RS13620, C1876_RS10445, C1876_RS07065, C1876_RS14665, C1876_RS10530